Thyroid hormone biosynthesis in Salvator merianae

Class: Hormone biosynthesis. Proteins placed by automatic annotation (unreviewed entries).

Member: NAD(P)H oxidase (H2O2-forming) (EC 1.6.3.1). Genes: ENSSMRG00000008680.1 (A0A8D0BPC5)
  NADPH + O2 + H(+) = H2O2 + NADP(+) [RHEA:11260]
  NADH + O2 + H(+) = H2O2 + NAD(+) [RHEA:11264]
